EMBL GEMs Novosphingobium malaysiense MUSC 273: Pentose phosphate pathway
Organism: Novosphingobium malaysiense MUSC 273
14 reactions and 14 genes.
The model file names no subsystems; reactions are grouped by the subsystem or pathway that their identifiers have in BiGG, VMH, KEGG or MetaCyc, so a group may be only a fragment of its pathway.

1. Glucose 6-phosphate dehydrogenase (G6PDH2r), EC 1.1.1.49
   D-Glucose 6-phosphate + NADP+ ⇌ 6-phospho-D-glucono-1,5-lactone + H+ + NADPH  (cytosol)
   Genes: WP_039285794.1

2. 6-phosphogluconolactonase (PGL), EC 3.1.1.31
   6-phospho-D-glucono-1,5-lactone + H2O → 6-Phospho-D-gluconate + H+  (cytosol)
   Genes: WP_039287672.1

3. 6-phosphogluconate dehydratase (EDD), EC 4.2.1.12
   6-Phospho-D-gluconate → 2-Dehydro-3-deoxy-D-gluconate 6-phosphate + H2O  (cytosol)
   Genes: WP_039285796.1

4. 2-dehydro-3-deoxy-phosphogluconate aldolase (EDA), EC 4.1.2.55
   2-Dehydro-3-deoxy-D-gluconate 6-phosphate → Glyceraldehyde 3-phosphate + Pyruvate  (cytosol)
   Genes: WP_039285800.1

5. Transaldolase (TALA), EC 2.2.1.2
   Glyceraldehyde 3-phosphate + Sedoheptulose 7-phosphate ⇌ D-Erythrose 4-phosphate + D-Fructose 6-phosphate  (cytosol)
   Genes: WP_039284247.1

6. Sedoheptulose 1,7-bisphosphate D-glyceraldehyde-3-phosphate-lyase (FBA3), EC 4.1.2.13
   Sedoheptulose 1,7-bisphosphate ⇌ Dihydroxyacetone phosphate + D-Erythrose 4-phosphate  (cytosol)
   Genes: WP_039283369.1

7. Transketolase (TKT2), EC 2.2.1.1
   D-Erythrose 4-phosphate + D-Xylulose 5-phosphate ⇌ D-Fructose 6-phosphate + Glyceraldehyde 3-phosphate  (cytosol)
   Genes: WP_039283378.1 or (WP_039286569.1 and WP_052223531.1)

8. Transketolase (TKT1), EC 2.2.1.1
   Alpha-D-Ribose 5-phosphate + D-Xylulose 5-phosphate ⇌ Glyceraldehyde 3-phosphate + Sedoheptulose 7-phosphate  (cytosol)
   Genes: WP_039283378.1 or (WP_039286569.1 and WP_052223531.1)

9. Phosphofructokinase (s7p) (PFK_3), EC 2.7.1.11
   ATP + Sedoheptulose 7-phosphate → ADP + H+ + Sedoheptulose 1,7-bisphosphate  (cytosol)
   Genes: WP_039286573.1

10. Sedoheptulose-bisphosphatase (SBP), EC 3.1.3.37
   H2O + Sedoheptulose 1,7-bisphosphate → Phosphate + Sedoheptulose 7-phosphate  (cytosol)
   Genes: WP_039280694.1

11. Glucose 6 phosphate isomerase (G6PI), EC 5.3.1.9
   D-Glucose 6-phosphate ⇌ Beta D glucose 6 phosphate  (cytosol)
   Genes: WP_039283592.1

12. Beta-D-Glucose-6-phosphate NADP+ 1-oxoreductase (G6PBDH), EC 1.1.1.49
   NADP+ + Beta D glucose 6 phosphate → 6-phospho-D-glucono-1,5-lactone + H+ + NADPH  (cytosol)
   Genes: WP_039285794.1

13. Ribose-5-phosphate isomerase (RPI), EC 5.3.1.6
   Alpha-D-Ribose 5-phosphate ⇌ D-Ribulose 5-phosphate  (cytosol)
   Genes: WP_039283081.1

14. Ribulose 5-phosphate 3-epimerase (RPE), EC 5.1.3.1
   D-Ribulose 5-phosphate ⇌ D-Xylulose 5-phosphate  (cytosol)
   Genes: WP_039280589.1